Organism: Pipistrellus kuhlii. Proteins placed by automatic annotation (unreviewed entries).

Sub-pathway: hypotaurine from L-cysteine
Step 1 of 2: cysteine dioxygenase (EC 1.13.11.20). Genes: mPipKuh1_002568 (A0A7J7YV83)
  L-cysteine + O2 = 3-sulfino-L-alanine + H(+) [RHEA:20441]

Pathway: taurine biosynthesis (organosulfur biosynthesis) in Pipistrellus kuhlii.
